Heme O biosynthesis in Sphingobium herbicidovorans NBRC 16415

Class: Porphyrin-containing compound metabolism. Proteins placed by automatic annotation (unreviewed entries).

Sub-pathway: heme O from protoheme
Step 1 of 1: heme o synthase (EC 2.5.1.141). Genes: ctaB (BV98_000785, A0A086PD27)
  heme b + (2E,6E)-farnesyl diphosphate + H2O = Fe(II)-heme o + diphosphate [RHEA:28070]
